EIF5A hypusination in Alligator mississippiensis

Class: Protein modification. Proteins placed by automatic annotation (unreviewed entries).

Member: deoxyhypusine monooxygenase (EC 1.14.99.29). Genes: DOHH (Y1Q_0011970, A0A151NGN6)
  [eIF5A protein]-deoxyhypusine + AH2 + O2 = [eIF5A protein]-hypusine + A + H2O [RHEA:14101]
